Coenzyme A biosynthesis in Veillonella criceti

Class: Cofactor biosynthesis. Proteins placed by automatic annotation (unreviewed entries).

Sub-pathway: CoA from (R)-pantothenate
Step 1 of 5: pantothenate kinase (EC 2.7.1.33). Genes: coaX (NCTC12020_00895, A0A380NKP9)
  (R)-pantothenate + ATP = (R)-4'-phosphopantothenate + ADP + H(+) [RHEA:16373]
Step 3 of 5: phosphopantothenoylcysteine decarboxylase (EC 4.1.1.36); phosphopantothenate--cysteine ligase (CTP) (EC 6.3.2.5). Genes: coaBC (NCTC12020_00361, A0A380NHL0)
  N-[(R)-4-phosphopantothenoyl]-L-cysteine + H(+) = (R)-4'-phosphopantetheine + CO2 [RHEA:16793]
  (R)-4'-phosphopantothenate + L-cysteine + CTP = N-[(R)-4-phosphopantothenoyl]-L-cysteine + CMP + diphosphate + H(+) [RHEA:19397]
Step 4 of 5: pantetheine-phosphate adenylyltransferase (EC 2.7.7.3). Genes: coaD (NCTC12020_00354, A0A380NH97)
  (R)-4'-phosphopantetheine + ATP + H(+) = 3'-dephospho-CoA + diphosphate [RHEA:19801]
Step 5 of 5: dephospho-CoA kinase (EC 2.7.1.24). Genes: coaE (NCTC12020_00287, A0A380NIM8)
  3'-dephospho-CoA + ATP = ADP + CoA + H(+) [RHEA:18245]
